Methylamine degradation in Paenibacillus agilis

Class: One-carbon metabolism. Proteins placed by automatic annotation (unreviewed entries).

Other members. Genes: FPZ44_15775 (A0A559J3C5)
